MapMan bin: Protein biosynthesis > organelle machinery > plastidial ribosome > large ribosomal subunit proteome > component psRPL32
Species: Miscanthus sinensis
Database: MapMan bin assignment (PLAZA 5.0)
Identifier: 17.7.2.1.27
Parent bin: Protein biosynthesis > organelle machinery > plastidial ribosome > large ribosomal subunit proteome

Genes assigned to this bin (2):
- Misin04G323700
- Misin06G258000
